Organism: Salegentibacter salinarum. Proteins placed by automatic annotation (unreviewed entries).

Sub-pathway: glutaryl-CoA from L-lysine
Step 6 of 6: dihydrolipoyllysine-residue succinyltransferase (EC 2.3.1.61). Genes: APR41_13580 (A0A2N0U1C0)
  N(6)-[(R)-dihydrolipoyl]-L-lysyl-[protein] + succinyl-CoA = N(6)-[(R)-S(8)-succinyldihydrolipoyl]-L-lysyl-[protein] + CoA [RHEA:15213]

Pathway: L-lysine degradation via saccharopine pathway (amino-acid degradation) in Salegentibacter salinarum.
